# Photosynthesis > photophosphorylation > photosystem I > PS-I complex > component PsaG

Organism: Sequoiadendron giganteum
Source: MapMan bin assignment (PLAZA 5.0)

Genes assigned to this bin (1):
- SEGI_13197

Identifier: 1.1.4.2.7
Parent bin: Photosynthesis > photophosphorylation > photosystem I > PS-I complex
